Indole alkaloid biosynthesis - Actinidia eriantha (wild kiwifruit)
KEGG pathway aew00901
Organism: Actinidia eriantha (wild kiwifruit) (Eukaryotes > Plants > Eudicots > Actinidiaceae)
Genes are placed on KEGG's reference pathway by orthology. The organism may not use every step.
Class: Metabolism > Biosynthesis of other secondary metabolites

## Reactions
L-Tryptophan => Tryptamine. L-Tryptophan <=> Tryptamine + CO2 (R00685, EC 4.1.1.105, 4.1.1.28). Catalysed by aromatic-L-amino-acid/L-tryptophan decarboxylase: 130750947, 130752079, AAS (130762224), 130774220, 130774279.
